EMBL GEMs Ferriphaselus amnicola OYT1: Citric Acid Cycle
Organism: Ferriphaselus amnicola OYT1
13 reactions and 15 genes.
The model file names no subsystems; reactions are grouped by the subsystem or pathway that their identifiers have in BiGG, VMH, KEGG or MetaCyc, so a group may be only a fragment of its pathway.

- CoA + S Succinyldihydrolipoamide => Succinyl-CoA + Dihydrolipoamide in the cytosol. Oxoglutarate dehydrogenase (dihydrolipoamide S-succinyltransferase) (EC 2.3.1.61), encoded by WP_062625318.1.
- ATP + CoA + Succinate <=> ADP + Phosphate + Succinyl-CoA in the cytosol. Succinyl-CoA synthetase (ADP-forming) (EC 6.2.1.5), encoded by WP_062626876.1 and WP_062626877.1.
- Fumarate + H2O <=> L-Malate in the cytosol. Fumarase (EC 4.2.1.2), encoded by WP_062626982.1.
- L-Malate + NAD+ <=> H+ + NADH + Oxaloacetate in the cytosol. Malate dehydrogenase (EC 1.1.1.37), encoded by WP_062627397.1.
- Acetyl-CoA + H2O + Oxaloacetate => Citrate + CoA + H+ in the cytosol. Citrate synthase (EC 2.3.3.3), encoded by WP_062625320.1.
- Citrate <=> Isocitrate in the cytosol. Aconitase (EC 4.2.1.3), encoded by WP_062627189.1.
- Cis-Aconitate + H2O <=> Isocitrate in the cytosol. Aconitase (half-reaction B, Isocitrate hydro-lyase) (EC 4.2.1.3), encoded by WP_062627189.1.
- Isocitrate + NADP+ <=> 2-Oxoglutarate + CO2 + NADPH in the cytosol. Isocitrate dehydrogenase (NADP) (EC 1.1.1.42), encoded by WP_062627428.1.
- 2-Oxoglutarate + CoA + NAD+ => CO2 + NADH + Succinyl-CoA in the cytosol. 2-Oxogluterate dehydrogenase (EC 2.3.1.61), encoded by WP_062625318.1 and WP_062625319.1 and WP_062626623.1.
- Citrate <=> Cis-Aconitate + H2O in the cytosol. Aconitase (half-reaction A, Citrate hydro-lyase) (EC 4.2.1.3), encoded by WP_062627189.1.
- L-Malate + Ubiquinone-8 => Oxaloacetate + Ubiquinol-8 in the cytosol. Malate dehydrogenase (ubiquinone 8 as acceptor), encoded by WP_062626308.1.
- L-Malate + Menaquinone 8 => Menaquinol 8 + Oxaloacetate in the cytosol. Malate dehydrogenase (menaquinone 8 as acceptor), encoded by WP_062626308.1.
- FADH2 + Fumarate => FAD + Succinate in the cytosol. Succinate dehydrogenase (EC 1.3.5.1), encoded by WP_062625321.1 and WP_062626204.1 and WP_062626205.1 and WP_062626206.1.